Thiamine diphosphate biosynthesis in Kroppenstedtia eburnea

Class: Cofactor biosynthesis. Proteins placed by automatic annotation (unreviewed entries).

Sub-pathway: 4-methyl-5-(2-phosphoethyl)-thiazole from 5-(2-hydroxyethyl)-4-methylthiazole
Step 1 of 1: hydroxyethylthiazole kinase (EC 2.7.1.50). Genes: thiM (SAMN05421790_103300, A0A1N7KVS8)
  5-(2-hydroxyethyl)-4-methylthiazole + ATP = 4-methyl-5-(2-phosphooxyethyl)-thiazole + ADP + H(+) [RHEA:24212]

Sub-pathway: thiamine phosphate from 4-amino-2-methyl-5-diphosphomethylpyrimidine and 4-methyl-5-(2-phosphoethyl)-thiazole
Step 1 of 1: thiamine phosphate synthase (EC 2.5.1.3). Genes: thiE (SAMN05421790_10567, A0A1N7LY89)
  4-methyl-5-(2-phosphooxyethyl)-thiazole + 4-amino-2-methyl-5-(diphosphooxymethyl)pyrimidine + H(+) = thiamine phosphate + diphosphate [RHEA:22328]
  2-[(2R,5Z)-2-carboxy-4-methylthiazol-5(2H)-ylidene]ethyl phosphate + 4-amino-2-methyl-5-(diphosphooxymethyl)pyrimidine + 2 H(+) = thiamine phosphate + CO2 + diphosphate [RHEA:47844]
  2-(2-carboxy-4-methylthiazol-5-yl)ethyl phosphate + 4-amino-2-methyl-5-(diphosphooxymethyl)pyrimidine + 2 H(+) = thiamine phosphate + CO2 + diphosphate [RHEA:47848]

Not placed at a step:
Member: tRNA uracil 4-sulfurtransferase (EC 2.8.1.4). Genes: thiI (SAMN05421790_11822, A0A1N7Q4P9)
  [ThiI sulfur-carrier protein]-S-sulfanyl-L-cysteine + a uridine in tRNA + 2 reduced [2Fe-2S]-[ferredoxin] + ATP + H(+) = [ThiI sulfur-carrier protein]-L-cysteine + a 4-thiouridine in tRNA + 2 oxidized [2Fe-2S]-[ferredoxin] + AMP + diphosphate [RHEA:24176]
  [ThiS sulfur-carrier protein]-C-terminal Gly-Gly-AMP + S-sulfanyl-L-cysteinyl-[cysteine desulfurase] + AH2 = [ThiS sulfur-carrier protein]-C-terminal-Gly-aminoethanethioate + L-cysteinyl-[cysteine desulfurase] + A + AMP + 2 H(+) [RHEA:43340]
Member: phosphomethylpyrimidine synthase (EC 4.1.99.17). Genes: thiC (SAMN05421790_11613, A0A1N7PYP7)
  5-amino-1-(5-phospho-beta-D-ribosyl)imidazole + S-adenosyl-L-methionine = 4-amino-2-methyl-5-(phosphooxymethyl)pyrimidine + CO + 5'-deoxyadenosine + formate + L-methionine + 3 H(+) [RHEA:24840]
Member: thiazole synthase (EC 2.8.1.10). Genes: thiG (SAMN05421790_11446, A0A1N7PRZ6)
  [ThiS sulfur-carrier protein]-C-terminal-Gly-aminoethanethioate + 2-iminoacetate + 1-deoxy-D-xylulose 5-phosphate = [ThiS sulfur-carrier protein]-C-terminal Gly-Gly + 2-[(2R,5Z)-2-carboxy-4-methylthiazol-5(2H)-ylidene]ethyl phosphate + 2 H2O + H(+) [RHEA:26297]
Member: aminopyrimidine aminohydrolase (EC 3.5.99.2). Genes: SAMN05421790_10641 (A0A1N7MEA8)
  4-amino-5-aminomethyl-2-methylpyrimidine + H2O = 4-amino-5-hydroxymethyl-2-methylpyrimidine + NH4(+) [RHEA:31799]
  thiamine + H2O = 5-(2-hydroxyethyl)-4-methylthiazole + 4-amino-5-hydroxymethyl-2-methylpyrimidine + H(+) [RHEA:17509]
